DNA replication in Spirosoma foliorum

Class: Genetic information processing. Proteins placed by automatic annotation (unreviewed entries).

Member: ribonucleoside-diphosphate reductase (EC 1.17.4.1). Genes: H3H32_22090 (A0A7G5GP80)
  a 2'-deoxyribonucleoside 5'-diphosphate + [thioredoxin]-disulfide + H2O = a ribonucleoside 5'-diphosphate + [thioredoxin]-dithiol [RHEA:23252]
Other members. Genes: H3H32_29035 (A0A7G5H7N2)
